Tricarboxylic acid cycle in Streptomyces netropsis

Class: Carbohydrate metabolism. Proteins placed by automatic annotation (unreviewed entries).

Sub-pathway: isocitrate from oxaloacetate
Step 1 of 2: citrate synthase (unknown stereospecificity) (EC 2.3.3.16); citrate (Si)-synthase (EC 2.3.3.1). Genes: FHS38_000169 (A0A7W7L5Q0), FHS38_005585 (A0A7W7LFY0)
  oxaloacetate + acetyl-CoA + H2O = citrate + CoA + H(+) [RHEA:16845]
Step 2 of 2: aconitate hydratase (EC 4.2.1.3). Genes: FHS38_006012 (A0A7W7LH45)
  citrate = D-threo-isocitrate [RHEA:10336]

Sub-pathway: succinyl-CoA from 2-oxoglutarate (dehydrogenase route)
Step 1 of 1: dihydrolipoyllysine-residue succinyltransferase (EC 2.3.1.61); oxoglutarate dehydrogenase (succinyl-transferring) (EC 1.2.4.2); 2-oxoglutarate decarboxylase (EC 4.1.1.71); 2-hydroxy-3-oxoadipate synthase (EC 2.2.1.5). Genes: FHS38_001821 (A0A7W7L909)
  N(6)-[(R)-dihydrolipoyl]-L-lysyl-[protein] + succinyl-CoA = N(6)-[(R)-S(8)-succinyldihydrolipoyl]-L-lysyl-[protein] + CoA [RHEA:15213]
  N(6)-[(R)-lipoyl]-L-lysyl-[protein] + 2-oxoglutarate + H(+) = N(6)-[(R)-S(8)-succinyldihydrolipoyl]-L-lysyl-[protein] + CO2 [RHEA:12188]
  2-oxoglutarate + H(+) = succinate semialdehyde + CO2 [RHEA:10524]
  glyoxylate + 2-oxoglutarate + H(+) = 2-hydroxy-3-oxoadipate + CO2 [RHEA:14341]

Sub-pathway: succinate from succinyl-CoA (ligase route)
Step 1 of 1: succinate--CoA ligase (ADP-forming) (EC 6.2.1.5); succinate--CoA ligase (GDP-forming) (EC 6.2.1.4). Genes: sucC (FHS38_004851, A0A445NDC4), sucD (FHS38_004852, A0A7W7LFL4)
  succinate + ATP + CoA = succinyl-CoA + ADP + phosphate [RHEA:17661]
  GTP + succinate + CoA = succinyl-CoA + GDP + phosphate [RHEA:22120]

Sub-pathway: fumarate from succinate (eukaryal route)
Step 1 of 1: succinate dehydrogenase (EC 1.3.5.1). Genes: FHS38_002264 (A0A7W7PF32)
  a quinone + succinate = fumarate + a quinol [RHEA:40523]

Sub-pathway: (S)-malate from fumarate
Step 1 of 1: fumarate hydratase (EC 4.2.1.2). Genes: fumC (FHS38_002103, A0A7W7L9F2)
  (S)-malate = fumarate + H2O [RHEA:12460]

Not placed at a step:
Other members. Genes: FHS38_004786 (A0A7W7LEH4)
